Acetyl-CoA biosynthesis in Algibacter luteus

Class: Metabolic intermediate biosynthesis. Proteins placed by automatic annotation (unreviewed entries).

Sub-pathway: acetyl-CoA from acetate
Step 1 of 2: acetate kinase (EC 2.7.2.1). Genes: ackA (SAMN05216261_2245, A0A1M6F7V1)
  acetate + ATP = acetyl phosphate + ADP [RHEA:11352]
Step 2 of 2: phosphate acetyltransferase (EC 2.3.1.8). Genes: SAMN05216261_2246 (A0A1M6F7V3)
  acetyl-CoA + phosphate = acetyl phosphate + CoA [RHEA:19521]
